MapMan bin: Protein biosynthesis > ribosome biogenesis > rRNA biosynthesis > ITS2 rRNA removal
Species: Malus domestica
Database: MapMan bin assignment (PLAZA 5.0)
Identifier: 17.1.1.9
Parent bin: Protein biosynthesis > ribosome biogenesis > rRNA biosynthesis
Child terms with annotated genes: Protein biosynthesis > ribosome biogenesis > rRNA biosynthesis > ITS2 rRNA removal > pre-rRNA cleavage factor (LAS1) (2); Protein biosynthesis > ribosome biogenesis > rRNA biosynthesis > ITS2 rRNA removal > polynucleotide kinase (GRC3) (3); Protein biosynthesis > ribosome biogenesis > rRNA biosynthesis > ITS2 rRNA removal > rRNA processing factor (APUM24) (2)

Protein biosynthesis > ribosome biogenesis > rRNA biosynthesis > ITS2 rRNA removal > pre-rRNA cleavage factor (LAS1) (2):
MD08G1241200 MD15G1434100

Protein biosynthesis > ribosome biogenesis > rRNA biosynthesis > ITS2 rRNA removal > polynucleotide kinase (GRC3) (3):
MD14G1057100, MD06G1183600, MD14G1189700

Protein biosynthesis > ribosome biogenesis > rRNA biosynthesis > ITS2 rRNA removal > rRNA processing factor (APUM24) (2):
- MD16G1162000
- MD13G1162200
